Pantothenate/CoA biosynthesis in Pelistega ratti NLN63

Genome GCF_009833965.1 (Betaproteobacteria); 5 of 13 orthologous groups present.

- PanB, Ketopantoate hydroxymethyltransferase (COG0413; EC 2.1.2.11): F9B76_RS06275 (WP_159991336.1, 275 aa)
  (6R)-5,10-methylene-5,6,7,8-tetrahydrofolate + 3-methyl-2-oxobutanoate + H2O = 2-dehydropantoate + (6S)-5,6,7,8-tetrahydrofolate
- PanC, Pantothenate synthetase (pantoate--beta-alanine ligase, AMP-forming) (COG0414; EC 6.3.2.1): F9B76_RS07830 (WP_159991615.1, 281 aa)
  (R)-pantoate + beta-alanine + ATP = (R)-pantothenate + AMP + diphosphate + H(+)
- CoaBC, Phosphopantothenoylcysteine synthetase (COG0452; EC 4.1.1.36;EC 6.3.2.5): F9B76_RS00820 (WP_159992030.1, 405 aa)
  N-[(R)-4-phosphopantothenoyl]-L-cysteine + H(+) = (R)-4'-phosphopantetheine + CO2; (R)-4'-phosphopantothenate + L-cysteine + CTP = N-[(R)-4-phosphopantothenoyl]-L-cysteine + CMP + diphosphate + H(+)
- CoaD, Phosphopantetheine adenylyltransferase (COG0669; EC 2.7.7.3): F9B76_RS05015 (WP_159991123.1, 166 aa)
  (R)-4'-phosphopantetheine + ATP + H(+) = 3'-dephospho-CoA + diphosphate
- CoaE, Dephospho-CoA kinase (COG0237; EC 2.7.1.24): F9B76_RS07865 (WP_159991621.1, 210 aa)
  3'-dephospho-CoA + ATP = ADP + CoA + H(+)
Not found in this genome: PanE (COG1893), PanD (COG0853), GadA (COG0076), aPPS (COG1701), CoaA (COG1072), PanK (COG5146), PoK (COG1829), CAB4 (COG1019)
